# Cell cycle organisation > mitosis and meiosis > sister chromatid separation > cohesin dissociation

Organism: Carpinus fangiana
Source: MapMan bin assignment (PLAZA 5.0)

Cell cycle organisation > mitosis and meiosis > sister chromatid separation > cohesin dissociation > centromeric cohesion protection factor (PANS1) (1):
Cfa009840

Cell cycle organisation > mitosis and meiosis > sister chromatid separation > cohesin dissociation > centromeric cohesion protection factor (SGO) (1):
Cfa010292

Cell cycle organisation > mitosis and meiosis > sister chromatid separation > cohesin dissociation > separase (ESP1) (1):
Cfa017189

Identifier: 13.3.4.4
Parent bin: Cell cycle organisation > mitosis and meiosis > sister chromatid separation
Child terms with annotated genes: Cell cycle organisation > mitosis and meiosis > sister chromatid separation > cohesin dissociation > centromeric cohesion protection factor (PANS1) (1); Cell cycle organisation > mitosis and meiosis > sister chromatid separation > cohesin dissociation > centromeric cohesion protection factor (SGO) (1); Cell cycle organisation > mitosis and meiosis > sister chromatid separation > cohesin dissociation > separase (ESP1) (1)
